Protoheme biosynthesis in Polytolypa hystricis UAMH7299

Class: Porphyrin-containing compound metabolism. Proteins placed by automatic annotation (unreviewed entries).

Sub-pathway: protoheme from protoporphyrin-IX
Step 1 of 1: protoporphyrin ferrochelatase (EC 4.98.1.1). Genes: AJ80_08373 (A0A2B7X8H5)
  heme b + 2 H(+) = protoporphyrin IX + Fe(2+) [RHEA:22584]
